Lipoprotein biosynthesis (diacylglyceryl transfer) in Aedoeadaptatus coxii

Class: Protein modification. Proteins placed by automatic annotation (unreviewed entries).

Member: phosphatidylglycerol--prolipoprotein diacylglyceryl transferase (EC 2.5.1.145). Genes: lgt (HMPREF1863_01009, A0A134AFX9)
  L-cysteinyl-[prolipoprotein] + a 1,2-diacyl-sn-glycero-3-phospho-(1'-sn-glycerol) = an S-1,2-diacyl-sn-glyceryl-L-cysteinyl-[prolipoprotein] + sn-glycerol 1-phosphate + H(+) [RHEA:56712]
